Tetrahydrofolate biosynthesis in Cordyceps fumosorosea ARSEF 2679

Class: Cofactor biosynthesis. Proteins placed by automatic annotation (unreviewed entries).

Sub-pathway: 4-aminobenzoate from chorismate
Step 1 of 2: aminodeoxychorismate synthase (EC 2.6.1.85). Genes: ISF_02069 (A0A168CLB6)
  chorismate + L-glutamine = 4-amino-4-deoxychorismate + L-glutamate [RHEA:11672]

Not placed at a step:
Other members. Genes: ISF_03263 (A0A168AKX1), ISF_00814 (A0A168EK76)
